Coenzyme metabolism > tetrahydrofolate metabolism > pterin biosynthesis
Zoysia japonica ssp. nagirizaki, MapMan bin assignment (PLAZA 5.0)

Identifier: 7.5.2
Parent bin: Coenzyme metabolism > tetrahydrofolate metabolism
Child terms with annotated genes: Coenzyme metabolism > tetrahydrofolate metabolism > pterin biosynthesis > dihydroneopterin aldolase (1)

Coenzyme metabolism > tetrahydrofolate metabolism > pterin biosynthesis > dihydroneopterin aldolase (1):
- Zjn_sc00015.1.g07710.1.am.mk
